A KEGG organism pathway
Organism: Salipiger profundus (Prokaryotes > Bacteria > Alphaproteobacteria > Salipiger)
Projected from a reference pathway through KEGG orthologs, so not all of it need apply to this organism.

Reactions
- 3-Methyl-cis,cis-hexadienedioate => 4-Methylmuconolactone. 4-Methylmuconolactone <=> 3-Methyl-cis,cis-hexadienedioate (R05300, EC 5.5.1.1). Catalysed by muconate cycloisomerase: Ga0080559_TMP1225.
- 3-Methyl-cis,cis-hexadienedioate <=> 3-Methylmuconolactone (R09229, EC 5.5.1.1). Catalysed by muconate cycloisomerase: Ga0080559_TMP1225.

The pathway described above: Toluene degradation - Salipiger profundus
KEGG pathway tpro00623
Class: Metabolism > Xenobiotics biodegradation and metabolism
